Transport reactions in Haemonchus contortus (part 6 of 16)
Subsystem of Haecon_GEMv09 (haecon-GEM), a genome-scale metabolic model of Haemonchus contortus. It holds 3898 reactions and 266 genes.

1096. MAR05859
   Na+ [extracellular] + ornithine [cytosol] + phenylalanine [extracellular] -> Na+ [cytosol] + ornithine [extracellular] + phenylalanine [cytosol]
   Genes: V3C99_007156

1097. MAR05945
   ornithine [extracellular] + phenylalanine [cytosol] -> ornithine [cytosol] + phenylalanine [extracellular]
   Genes: V3C99_007156 and V3C99_011790

1098. MAR05864
   Na+ [extracellular] + ornithine [cytosol] + tyrosine [extracellular] -> Na+ [cytosol] + ornithine [extracellular] + tyrosine [cytosol]
   Genes: V3C99_007156

1099. MAR05946
   ornithine [extracellular] + tyrosine [cytosol] -> ornithine [cytosol] + tyrosine [extracellular]
   Genes: V3C99_007156 and V3C99_011790

1100. MAR05879
   Na+ [extracellular] + ornithine [cytosol] + proline [extracellular] -> Na+ [cytosol] + ornithine [extracellular] + proline [cytosol]
   Genes: V3C99_007156

1101. MAR05949
   ornithine [extracellular] + proline [cytosol] -> ornithine [cytosol] + proline [extracellular]
   Genes: V3C99_007156 and V3C99_011790

1102. MAR05889
   Na+ [extracellular] + ornithine [cytosol] + valine [extracellular] -> Na+ [cytosol] + ornithine [extracellular] + valine [cytosol]
   Genes: V3C99_007156

1103. MAR05951
   ornithine [extracellular] + valine [cytosol] -> ornithine [cytosol] + valine [extracellular]
   Genes: V3C99_007156 and V3C99_011790

1104. MAR05894
   Na+ [extracellular] + ornithine [cytosol] + threonine [extracellular] -> Na+ [cytosol] + ornithine [extracellular] + threonine [cytosol]
   Genes: V3C99_007156

1105. MAR05952
   ornithine [extracellular] + threonine [cytosol] -> ornithine [cytosol] + threonine [extracellular]
   Genes: V3C99_007156 and V3C99_011790

1106. MAR05787
   Na+ [extracellular] + threonine [extracellular] + tryptophan [cytosol] -> Na+ [cytosol] + threonine [cytosol] + tryptophan [extracellular]
   Genes: V3C99_007156

1107. MAR05644
   Na+ [extracellular] + serine [extracellular] + threonine [cytosol] -> Na+ [cytosol] + serine [cytosol] + threonine [extracellular]
   Genes: V3C99_007156 or V3C99_017115

1108. MAR08687
   cystine [extracellular] + serine [cytosol] -> cystine [cytosol] + serine [extracellular]
   Genes: V3C99_007156 and V3C99_011790

1109. MAR06374
   H+ [extracellular] + serine [extracellular] -> H+ [cytosol] + serine [cytosol]
   Genes: V3C99_000117

1110. MAR04468
   serine [cytosol] <-> serine [peroxisome]

1111. MAR05501
   serine [cytosol] + tryptophan [extracellular] <-> serine [extracellular] + tryptophan [cytosol]
   Genes: V3C99_004581 or V3C99_007156

1112. MAR09600
   chloride [extracellular] + 2 Na+ [extracellular] + serine [extracellular] -> chloride [cytosol] + 2 Na+ [cytosol] + serine [cytosol]
   Genes: V3C99_002716

1113. MAR05508
   serine [cytosol] + valine [extracellular] <-> serine [extracellular] + valine [cytosol]
   Genes: V3C99_004581 or V3C99_007156

1114. Serine Transport by B0At3 (MAR09904)
   chloride [extracellular] + Na+ [extracellular] + serine [extracellular] -> chloride [cytosol] + Na+ [cytosol] + serine [cytosol]
   Genes: V3C99_017463

1115. MAR05503
   serine [cytosol] + tyrosine [extracellular] <-> serine [extracellular] + tyrosine [cytosol]
   Genes: V3C99_004581 or V3C99_007156

1116. MAR06375
   Na+ [extracellular] + serine [extracellular] -> Na+ [cytosol] + serine [cytosol]
   Genes: V3C99_017463

1117. MAR05502
   phenylalanine [cytosol] + serine [extracellular] <-> phenylalanine [extracellular] + serine [cytosol]
   Genes: V3C99_004581 or V3C99_007156

1118. Transport of L-Phenylalanine by Atb0 Transporter (MAR07179)
   chloride [extracellular] + 2 Na+ [extracellular] + phenylalanine [extracellular] -> chloride [cytosol] + 2 Na+ [cytosol] + phenylalanine [cytosol]
   Genes: V3C99_002716

1119. MAR05115
   phenylalanine [cytosol] + H+ [inner mitochondria] -> H+ [mitochondria] + phenylalanine [mitochondria]

1120. MAR05116
   phenylalanine [mitochondria] + H+ [inner mitochondria] -> H+ [mitochondria] + phenylalanine [cytosol]

1121. Transport of L-Kynurenine (MAR09402)
   phenylalanine [cytosol] + kynurenine [extracellular] <-> kynurenine [cytosol] + phenylalanine [extracellular]
   Genes: V3C99_007156

1122. Transport of Methyl-Histidine by System L Transport (Lat2) (MAR09975), EC 3.1.1.4
   phenylalanine [cytosol] + 3-Methylhistidine [extracellular] <-> phenylalanine [extracellular] + 3-Methylhistidine [cytosol]

1123. MAR05523
   phenylalanine [cytosol] + tryptophan [extracellular] <-> phenylalanine [extracellular] + tryptophan [cytosol]
   Genes: V3C99_004581 or V3C99_007156

1124. MAR05319
   Na+ [extracellular] + phenylalanine [extracellular] -> Na+ [cytosol] + phenylalanine [cytosol]
   Genes: V3C99_011188 or V3C99_013404 or V3C99_017463

1125. Phenylalanine Transport by B0At3 (MAR09898)
   chloride [extracellular] + Na+ [extracellular] + phenylalanine [extracellular] -> chloride [cytosol] + Na+ [cytosol] + phenylalanine [cytosol]
   Genes: V3C99_017463

1126. MAR05772
   Na+ [extracellular] + tryptophan [cytosol] + valine [extracellular] -> Na+ [cytosol] + tryptophan [extracellular] + valine [cytosol]
   Genes: V3C99_007156

1127. MAR05673
   Na+ [extracellular] + tryptophan [extracellular] + valine [cytosol] -> Na+ [cytosol] + tryptophan [cytosol] + valine [extracellular]
   Genes: V3C99_007156

1128. MAR05524
   tryptophan [cytosol] + tyrosine [extracellular] <-> tryptophan [extracellular] + tyrosine [cytosol]
   Genes: V3C99_004581 or V3C99_007156

1129. MAR05674
   Na+ [extracellular] + threonine [cytosol] + tryptophan [extracellular] -> Na+ [cytosol] + threonine [extracellular] + tryptophan [cytosol]
   Genes: V3C99_007156

1130. MAR05789
   Na+ [extracellular] + threonine [extracellular] + tyrosine [cytosol] -> Na+ [cytosol] + threonine [cytosol] + tyrosine [extracellular]
   Genes: V3C99_007156

1131. MAR05704
   Na+ [extracellular] + threonine [cytosol] + tyrosine [extracellular] -> Na+ [cytosol] + threonine [extracellular] + tyrosine [cytosol]
   Genes: V3C99_007156

1132. MAR05794
   Na+ [extracellular] + threonine [extracellular] + valine [cytosol] -> Na+ [cytosol] + threonine [cytosol] + valine [extracellular]
   Genes: V3C99_007156

1133. MAR05779
   Na+ [extracellular] + threonine [cytosol] + valine [extracellular] -> Na+ [cytosol] + threonine [extracellular] + valine [cytosol]
   Genes: V3C99_007156

1134. Transport of L-Threonine by Atb0 Transporter (MAR07593)
   chloride [extracellular] + 2 Na+ [extracellular] + threonine [extracellular] -> chloride [cytosol] + 2 Na+ [cytosol] + threonine [cytosol]
   Genes: V3C99_002716

1135. MAR05117
   threonine [cytosol] -> threonine [mitochondria]

1136. MAR05565
   proline [cytosol] + threonine [extracellular] <-> proline [extracellular] + threonine [cytosol]
   Genes: V3C99_004581 or V3C99_007156

1137. MAR06373
   H+ [extracellular] + proline [extracellular] -> H+ [cytosol] + proline [cytosol]
   Genes: V3C99_000117

1138. MAR04963
   glutamate [mitochondria] + proline [cytosol] -> glutamate [cytosol] + proline [mitochondria]

1139. MAR05332
   ATP [cytosol] + glutamate [cytosol] + H2O [cytosol] -> ADP [cytosol] + glutamate [extracellular] + H+ [cytosol] + Pi [cytosol]
   Genes: V3C99_001342

1140. MAR04932
   glutamate [extracellular] + H+ [extracellular] + K+ [cytosol] + 3 Na+ [extracellular] -> glutamate [cytosol] + H+ [cytosol] + K+ [extracellular] + 3 Na+ [cytosol]
   Genes: V3C99_011106 or V3C99_017115

1141. MAR03825
   aspartate [mitochondria] + glutamate [cytosol] + H+ [inner mitochondria] -> aspartate [cytosol] + glutamate [mitochondria] + H+ [mitochondria]
   Genes: V3C99_011053

1142. MAR09737
   aspartate [cytosol] -> aspartate [extracellular]

1143. MAR05328
   aspartate [extracellular] + Na+ [extracellular] -> aspartate [cytosol] + Na+ [cytosol]
   Genes: V3C99_009636 or V3C99_011106 or V3C99_017115

1144. MAR03863
   3-sulfinoalanine [cytosol] + aspartate [mitochondria] <-> 3-sulfinoalanine [mitochondria] + aspartate [cytosol]
   Genes: V3C99_011053

1145. MAR03864
   3-sulfinoalanine [mitochondria] + glutamate [cytosol] + H+ [inner mitochondria] -> 3-sulfinoalanine [cytosol] + glutamate [mitochondria] + H+ [mitochondria]
   Genes: V3C99_011053

1146. MAR05447
   aspartate [extracellular] + H+ [extracellular] + K+ [cytosol] + 3 Na+ [extracellular] -> aspartate [cytosol] + H+ [cytosol] + K+ [extracellular] + 3 Na+ [cytosol]
   Genes: V3C99_011106 or V3C99_017115

1147. Aspartate Intake by System Asct-1 Transporter (MAR07811)
   aspartate [extracellular] + Na+ [extracellular] + proline [cytosol] -> aspartate [cytosol] + Na+ [cytosol] + proline [extracellular]
   Genes: V3C99_017115
   Note: ISBN:9780121533502 chapter 10, pages 389-391

1148. MAR08938
   2 Na+ [extracellular] + proline [extracellular] -> 2 Na+ [cytosol] + proline [cytosol]
   Genes: V3C99_003405 or V3C99_003418 or V3C99_009061

1149. MAR05125
   proline [cytosol] + H+ [inner mitochondria] -> H+ [mitochondria] + proline [mitochondria]

1150. MAR05126
   proline [mitochondria] + H+ [inner mitochondria] -> H+ [mitochondria] + proline [cytosol]

1151. Transport of L-Proline   via Proton Symport, Reversible, Lysosomal (MAR01650), EC 1.14.11.2
   H+ [lysosome] + proline [lysosome] <-> H+ [cytosol] + proline [cytosol]
   Genes: V3C99_000117

1152. Transport of L-Proline, Mitochondrial (MAR01654), EC 1.5.99.8
   proline [cytosol] -> proline [mitochondria]

1153. Glutamate Intake by System Asct-1 Transporter (MAR08972)
   glutamate [extracellular] + Na+ [extracellular] + proline [cytosol] -> glutamate [cytosol] + Na+ [cytosol] + proline [extracellular]
   Genes: V3C99_017115
   Note: ISBN:9780121533502 chapter 10, pages 389-391

1154. MAR05122
   glutamate [cytosol] + H+ [cytosol] -> glutamate [mitochondria] + H+ [mitochondria]
   Genes: V3C99_017147

1155. MAR08888
   glutamate [cytosol] <-> glutamate [endoplasmic reticulum]

1156. Orotate-Glutamate Antiport (MAR09031), EC 3.1.1.31
   glutamate [cytosol] + orotate [extracellular] <-> glutamate [extracellular] + orotate [cytosol]
   Genes: V3C99_016859

1157. MAR05330
   glutamate [extracellular] + Na+ [extracellular] -> glutamate [cytosol] + Na+ [cytosol]
   Genes: V3C99_009636 or V3C99_011106 or V3C99_017115

1158. Glutamate Transport by B0At3 (MAR09888)
   chloride [extracellular] + glutamate [extracellular] + Na+ [extracellular] -> chloride [cytosol] + glutamate [cytosol] + Na+ [cytosol]
   Genes: V3C99_017463

1159. MAR04875
   orotate [cytosol] <-> orotate [extracellular]

1160. Orotate Transporter (MAR11315)
   H+ [extracellular] + orotate [extracellular] -> H+ [cytosol] + orotate [cytosol]

1161. MAR09617
   chloride [extracellular] + Na+ [extracellular] + proline [extracellular] -> chloride [cytosol] + Na+ [cytosol] + proline [cytosol]
   Genes: V3C99_003405 or V3C99_003418 or V3C99_009061

1162. MAR05564
   proline [cytosol] + valine [extracellular] <-> proline [extracellular] + valine [cytosol]
   Genes: V3C99_004581 or V3C99_007156

1163. Transport of L-Proline by the Apical Imino Amino Acid Transporters (MAR07194)
   chloride [extracellular] + 2 Na+ [extracellular] + proline [extracellular] -> chloride [cytosol] + 2 Na+ [cytosol] + proline [cytosol]
   Genes: V3C99_017463

1164. MAR05544
   proline [cytosol] + tyrosine [extracellular] <-> proline [extracellular] + tyrosine [cytosol]
   Genes: V3C99_004581 or V3C99_007156

1165. MAR05506
   proline [cytosol] + serine [extracellular] <-> proline [extracellular] + serine [cytosol]
   Genes: V3C99_004581 or V3C99_007156

1166. MAR05114
   serine [cytosol] -> serine [mitochondria]
   Genes: V3C99_012971

1167. MAR05509
   serine [cytosol] + threonine [extracellular] <-> serine [extracellular] + threonine [cytosol]
   Genes: V3C99_004581 or V3C99_007156

1168. MAR05576
   isoleucine [cytosol] + threonine [extracellular] <-> isoleucine [extracellular] + threonine [cytosol]
   Genes: V3C99_004581 or V3C99_007156

1169. Iso-Leucine Transport by B0At3 (MAR09891)
   chloride [extracellular] + isoleucine [extracellular] + Na+ [extracellular] -> chloride [cytosol] + isoleucine [cytosol] + Na+ [cytosol]
   Genes: V3C99_017463

1170. MAR05574
   isoleucine [cytosol] + valine [extracellular] <-> isoleucine [extracellular] + valine [cytosol]
   Genes: V3C99_004581 or V3C99_007156

1171. MAR05549
   isoleucine [cytosol] + tyrosine [extracellular] <-> isoleucine [extracellular] + tyrosine [cytosol]
   Genes: V3C99_004581 or V3C99_007156

1172. MAR05316
   isoleucine [extracellular] + Na+ [extracellular] -> isoleucine [cytosol] + Na+ [cytosol]
   Genes: V3C99_017463

1173. MAR05774
   Na+ [extracellular] + tyrosine [cytosol] + valine [extracellular] -> Na+ [cytosol] + tyrosine [extracellular] + valine [cytosol]
   Genes: V3C99_007156

1174. MAR05703
   Na+ [extracellular] + tyrosine [extracellular] + valine [cytosol] -> Na+ [cytosol] + tyrosine [cytosol] + valine [extracellular]
   Genes: V3C99_007156

1175. MAR05099
   tyrosine [cytosol] + H+ [inner mitochondria] -> H+ [mitochondria] + tyrosine [mitochondria]

1176. Vesicular Transport (MAR02299)
   tyrosine [cytosol] -> tyrosine [mitochondria]

1177. MAR05546
   tyrosine [cytosol] + valine [extracellular] <-> tyrosine [extracellular] + valine [cytosol]
   Genes: V3C99_004581 or V3C99_007156

1178. Transport of L-Tyrosine by Atb0 Transporter (MAR07657)
   chloride [extracellular] + 2 Na+ [extracellular] + tyrosine [extracellular] -> chloride [cytosol] + 2 Na+ [cytosol] + tyrosine [cytosol]
   Genes: V3C99_002716

1179. MAR05318
   Na+ [extracellular] + tyrosine [extracellular] -> Na+ [cytosol] + tyrosine [cytosol]
   Genes: V3C99_017463

1180. Tyrosine Transport by B0At3 (MAR09908)
   chloride [extracellular] + Na+ [extracellular] + tyrosine [extracellular] -> chloride [cytosol] + Na+ [cytosol] + tyrosine [cytosol]
   Genes: V3C99_017463

1181. MAR05089
   valine [cytosol] <-> valine [extracellular]
   Genes: V3C99_000117 or V3C99_007156

1182. MAR09598
   chloride [extracellular] + 2 Na+ [extracellular] + valine [extracellular] -> chloride [cytosol] + 2 Na+ [cytosol] + valine [cytosol]
   Genes: V3C99_002716

1183. MAR05118
   valine [cytosol] + H+ [inner mitochondria] -> H+ [mitochondria] + valine [mitochondria]

1184. Valine Reversible Mitochondrial Transport (MAR01821)
   valine [cytosol] <-> valine [mitochondria]

1185. MAR05572
   threonine [cytosol] + valine [extracellular] <-> threonine [extracellular] + valine [cytosol]
   Genes: V3C99_004581 or V3C99_007156

1186. MAR05314
   Na+ [extracellular] + valine [extracellular] -> Na+ [cytosol] + valine [cytosol]
   Genes: V3C99_017463

1187. Valine Transport by B0At3 (MAR09909)
   chloride [extracellular] + Na+ [extracellular] + valine [extracellular] -> chloride [cytosol] + Na+ [cytosol] + valine [cytosol]
   Genes: V3C99_017463

1188. Transport of 3-Hydroxy-L-Kynurenine (MAR09736)
   tryptophan [cytosol] + 3-hydroxy-L-kynurenine [extracellular] <-> 3-hydroxy-L-kynurenine [cytosol] + tryptophan [extracellular]
   Genes: V3C99_004581 or V3C99_007156

1189. Transport of L-Tryptophan by Atb0 Transporter (MAR07595)
   chloride [extracellular] + 2 Na+ [extracellular] + tryptophan [extracellular] -> chloride [cytosol] + 2 Na+ [cytosol] + tryptophan [cytosol]
   Genes: V3C99_002716

1190. Tyrptophan Transport by B0At3 (MAR09907)
   chloride [extracellular] + Na+ [extracellular] + tryptophan [extracellular] -> chloride [cytosol] + Na+ [cytosol] + tryptophan [cytosol]
   Genes: V3C99_017463

1191. MAR05317
   Na+ [extracellular] + tryptophan [extracellular] -> Na+ [cytosol] + tryptophan [cytosol]
   Genes: V3C99_017463

1192. Transport of Methyl-Histidine by System N Transport (MAR09973), EC 3.1.1.4
   Na+ [cytosol] + 3-Methylhistidine [cytosol] <-> Na+ [extracellular] + 3-Methylhistidine [extracellular]

1193. MAR05094
   ornithine [extracellular] -> ornithine [cytosol]
   Genes: V3C99_011188 or V3C99_013404

1194. MAR07759
   citrulline [cytosol] <-> citrulline [Golgi apparatus]
   Genes: V3C99_012971

1195. MAR06325
   histidine [cytosol] + H+ [inner mitochondria] -> H+ [mitochondria] + histidine [mitochondria]
   Genes: V3C99_002294

1196. MAR06326
   histidine [mitochondria] + H+ [inner mitochondria] -> H+ [mitochondria] + histidine [cytosol]
   Genes: V3C99_002294

1197. MAR05105
   H+ [cytosol] + ornithine [mitochondria] -> H+ [mitochondria] + ornithine [cytosol]
   Genes: V3C99_002294

1198. MAR08016
   lysine [cytosol] -> lysine [peroxisome]

1199. MAR08918
   lysine [cytosol] <-> lysine [nucleus]

1200. MAR06321
   H+ [cytosol] + lysine [mitochondria] -> H+ [mitochondria] + lysine [cytosol]
   Genes: V3C99_002294

1201. MAR09596
   chloride [extracellular] + lysine [extracellular] + 2 Na+ [extracellular] -> chloride [cytosol] + lysine [cytosol] + 2 Na+ [cytosol]
   Genes: V3C99_002716

1202. MAR05071
   lysine [extracellular] -> lysine [cytosol]
   Genes: V3C99_011188 or V3C99_013404

1203. Hydrolysis of Leucylleucine (MAR07149)
   H2O + Leucylleucine <-> 2 leucine  (cytosol)
   Genes: V3C99_014572

1204. MAR09593
   chloride [extracellular] + histidine [extracellular] + 2 Na+ [extracellular] -> chloride [cytosol] + histidine [cytosol] + 2 Na+ [cytosol]
   Genes: V3C99_002716

1205. Diffusion of Putriscine into the Endothelial Cells (MAR08989)
   putrescine [extracellular] <-> putrescine [cytosol]

1206. MAR04959
   putrescine [cytosol] <-> putrescine [mitochondria]

1207. Transport of Trans-4-Hydroxy-L-Proline (MAR09002)
   trans-4-hydroxy-L-proline [extracellular] <-> trans-4-hydroxy-L-proline [mitochondria]

1208. Transport of L-Oh-Proline by the Apical Imino Amino Acid Transporters in Kidney And Intestine (MAR06860)
   chloride [extracellular] + 2 Na+ [extracellular] + trans-4-hydroxy-L-proline [extracellular] -> chloride [cytosol] + 2 Na+ [cytosol] + trans-4-hydroxy-L-proline [cytosol]
   Genes: V3C99_017463

1209. MAR09601
   beta-alanine [extracellular] + chloride [extracellular] + 2 Na+ [extracellular] -> beta-alanine [cytosol] + chloride [cytosol] + 2 Na+ [cytosol]
   Genes: V3C99_002716

1210. MAR07736
   ATP [cytosol] + 3 beta-alanine [cytosol] + H2O [cytosol] -> ADP [cytosol] + 3 beta-alanine [extracellular] + H+ [cytosol] + Pi [cytosol]
   Genes: V3C99_000700

1211. MAR04952
   beta-alanine [extracellular] -> beta-alanine [cytosol]

1212. MAR04953
   beta-alanine [cytosol] <-> beta-alanine [mitochondria]

1213. B-Alanine Secretion via Secretory Vesicle (ATP Driven) (MAR00087), EC 2.3.1.65
   ATP [cytosol] + beta-alanine [cytosol] + H2O [cytosol] -> ADP [cytosol] + beta-alanine [extracellular] + H+ [cytosol] + Pi [cytosol]
   Genes: V3C99_000700

1214. Transport of Beta Alanine by Pat1 in Renal And Intestinal Cells (MAR06866)
   beta-alanine [extracellular] + H+ [extracellular] -> beta-alanine [cytosol] + H+ [cytosol]
   Genes: V3C99_000117

1215. MAR09613
   4-aminobutyrate [extracellular] + chloride [extracellular] + 2 Na+ [extracellular] -> 4-aminobutyrate [cytosol] + chloride [cytosol] + 2 Na+ [cytosol]
   Genes: V3C99_007281

1216. MAR07738
   3 4-aminobutyrate [cytosol] + ATP [cytosol] + H2O [cytosol] -> 3 4-aminobutyrate [extracellular] + ADP [cytosol] + H+ [cytosol] + Pi [cytosol]
   Genes: V3C99_000700

1217. MAR04691
   4-aminobutyrate [extracellular] + 2 Na+ [extracellular] -> 4-aminobutyrate [cytosol] + 2 Na+ [cytosol]
   Genes: V3C99_007281

1218. MAR04692
   4-aminobutyrate [cytosol] <-> 4-aminobutyrate [mitochondria]

1219. MAR08355
   4-aminobutyrate [cytosol] + H+ [cytosol] <-> 4-aminobutyrate [lysosome] + H+ [lysosome]
   Genes: V3C99_000117

1220. GABA Secretion via Secretory Vesicle (ATP Driven) (MAR01314)
   4-aminobutyrate [cytosol] + ATP [cytosol] + H2O [cytosol] -> 4-aminobutyrate [extracellular] + ADP [cytosol] + H+ [cytosol] + Pi [cytosol]
   Genes: V3C99_000700

1221. MAR08354
   4-aminobutyrate [extracellular] + H+ [extracellular] -> 4-aminobutyrate [cytosol] + H+ [cytosol]
   Genes: V3C99_000117

1222. Transport of GABA (MAR07752)
   4-aminobutyrate [cytosol] -> 4-aminobutyrate [nucleus]

1223. MAR09620
   chloride [extracellular] + choline [extracellular] + Na+ [extracellular] -> chloride [cytosol] + choline [cytosol] + Na+ [cytosol]
   Genes: V3C99_008513

1224. MAR04954
   choline [cytosol] <-> choline [extracellular]
   Genes: V3C99_005356 or V3C99_019111

1225. MAR07734
   choline [extracellular] + Na+ [extracellular] -> choline [cytosol] + Na+ [cytosol]
   Genes: V3C99_008513

1226. MAR08657
   choline [cytosol] <-> choline [mitochondria]

1227. MAR08361
   choline [cytosol] <-> choline [nucleus]

1228. MAR08524
   choline [cytosol] <-> choline [Golgi apparatus]

1229. MAR08526
   choline [cytosol] <-> choline [endoplasmic reticulum]

1230. Chloride Transport via Hydroxide Antiport (2:1) (MAR00126), EC 2.7.3.2
   2 chloride [extracellular] + H2O [cytosol] -> 2 chloride [cytosol] + H2O [extracellular]
   Genes: V3C99_009264 or V3C99_010285

1231. Transport of Guanidinoacetic Acid (MAR09170)
   chloride [extracellular] + 2 Na+ [extracellular] + guanidinoacetate [extracellular] -> chloride [cytosol] + guanidinoacetate [cytosol] + 2 Na+ [cytosol]

1232. Transport of Guanidinoacetic Acid (MAR09186)
   guanidinoacetate [extracellular] <-> guanidinoacetate [cytosol]

1233. Carnitine Transport by Atb0 (MAR09875)
   chloride [extracellular] + L-carnitine [extracellular] + 2 Na+ [extracellular] -> chloride [cytosol] + L-carnitine [cytosol] + 2 Na+ [cytosol]
   Genes: V3C99_002716

1234. MAR08676
   L-carnitine [cytosol] <-> L-carnitine [extracellular]
   Genes: V3C99_005356

1235. MAR08677
   L-carnitine [extracellular] + Na+ [extracellular] -> L-carnitine [cytosol] + Na+ [cytosol]
   Genes: V3C99_000776 or V3C99_005356 or V3C99_010480 or V3C99_011036

1236. MAR00158
   butyryl-CoA [mitochondria] + L-carnitine [cytosol] <-> butyryl-CoA [cytosol] + L-carnitine [mitochondria]
   Genes: V3C99_000993 or V3C99_002824 or V3C99_004091 or V3C99_004597 or V3C99_005399 or V3C99_007516 or V3C99_007688 or V3C99_011552 or V3C99_011553 or V3C99_012647 or V3C99_013341 or V3C99_013935 or V3C99_018559

1237. MAR00157
   butyryl-CoA [cytosol] -> butyryl-CoA [mitochondria]

1238. Transport of Hexadecenoate (N-C16:1) via Carnitine Antiport, Mitochondrial (MAR11304), EC 2.7.1.91
   L-carnitine [mitochondria] + palmitolate [cytosol] <-> L-carnitine [cytosol] + palmitolate [mitochondria]

1239. MAR02590
   L-carnitine [cytosol] -> L-carnitine [mitochondria]
   Genes: V3C99_009636

1240. MAR03026
   L-carnitine [cytosol] <-> L-carnitine [peroxisome]
   Genes: V3C99_005356

1241. Facilitated Diffusion (MAR02278)
   L-carnitine [cytosol] + L-palmitoylcarnitine [peroxisome] <-> L-carnitine [peroxisome] + L-palmitoylcarnitine [cytosol]

1242. Esterification of Butyrylcoa to Butyrylcarnitine for Transport (MAR04678)
   butyryl-CoA + L-carnitine <-> CoA + O-butanoylcarnitine  (peroxisome)
   Genes: V3C99_013759

1243. Transport of Bytyrylcarnitine from Peroxisomes (MAR04674)
   O-butanoylcarnitine [peroxisome] <-> O-butanoylcarnitine [cytosol]
   Genes: V3C99_009636

1244. Transport of Bytyrylcarnitine into Mitochondrial Matrix (MAR04677)
   O-butanoylcarnitine [cytosol] <-> O-butanoylcarnitine [mitochondria]
   Genes: V3C99_009636

1245. Transport of Butyryl Carnitine (MAR11257), EC 1.1.1.62
   O-butanoylcarnitine [extracellular] <-> O-butanoylcarnitine [cytosol]

1246. Esterification of Of Hexanoylcoa for Transport into Cytosol (MAR04722)
   hexanoyl-CoA + L-carnitine <-> CoA + Hexanoyl Carnitine  (peroxisome)
   Genes: V3C99_013759

1247. Transport of Hexanoylcarnitine into Cytosol (MAR04726)
   Hexanoyl Carnitine [peroxisome] <-> Hexanoyl Carnitine [cytosol]
   Genes: V3C99_009636

1248. Transport of Hexanoyl Carnitine (MAR11261)
   Hexanoyl Carnitine [extracellular] <-> Hexanoyl Carnitine [cytosol]

1249. Transport of L-Palmitoylcarnitine (MAR09917)
   L-palmitoylcarnitine [cytosol] + Na+ [cytosol] -> Na+ [extracellular] + L-palmitoylcarnitine [extracellular]
   Genes: V3C99_005356

1250. Transport of L-Palmitoylcarnitine (MAR11276)
   L-palmitoylcarnitine [extracellular] <-> L-palmitoylcarnitine [cytosol]

1251. MAR02777
   L-carnitine [cytosol] <-> L-carnitine [endoplasmic reticulum]
   Genes: V3C99_005356

1252. Utilized Transport (MAR02427)
   arachidonate [cytosol] + L-carnitine [endoplasmic reticulum] <-> arachidonate [endoplasmic reticulum] + L-carnitine [cytosol]

1253. Intracellular Transport (MAR00078)
   arachidonate [cytosol] <-> arachidonate [endoplasmic reticulum]

1254. L-Carnitine Outward Transport (H+ Antiport) (MAR00137)
   H+ [extracellular] + L-carnitine [cytosol] -> H+ [cytosol] + L-carnitine [extracellular]
   Genes: V3C99_005356

1255. Transport of Hexadecenoate (N-C16:1) via Carnitine Antiport (MAR11303), EC 2.7.8.27
   L-carnitine [extracellular] + palmitolate [cytosol] <-> L-carnitine [cytosol] + palmitolate [extracellular]

1256. Facilitated Diffusion (MAR02279)
   L-carnitine [cytosol] + linoleic-carnitine [peroxisome] -> L-carnitine [peroxisome] + linoleic-carnitine [cytosol]

1257. Transport of Linoleyl Carnitine, Sodium Symport (MAR09959), EC 3.1.1.4
   linoleic-carnitine [cytosol] + Na+ [cytosol] <-> Na+ [extracellular] + linoleic-carnitine [extracellular]

1258. Transport of Linoleyl Carnitine, Diffusion (MAR10383)
   linoleic-carnitine [cytosol] <-> linoleic-carnitine [extracellular]

1259. Facilitated Diffusion (MAR02280)
   L-carnitine [cytosol] + arachidonyl-carnitine [peroxisome] -> arachidonyl-carnitine [cytosol] + L-carnitine [peroxisome]

1260. Utilized Transport (MAR02429)
   L-carnitine [endoplasmic reticulum] + palmitate [cytosol] <-> L-carnitine [cytosol] + palmitate [endoplasmic reticulum]

1261. Utilized Transport (MAR02431)
   L-carnitine [endoplasmic reticulum] + oleate [cytosol] <-> L-carnitine [cytosol] + oleate [endoplasmic reticulum]

1262. Utilized Transport (MAR02432)
   L-carnitine [endoplasmic reticulum] + stearidonic acid [cytosol] <-> L-carnitine [cytosol] + stearidonic acid [endoplasmic reticulum]

1263. Utilized Transport (MAR02471)
   L-carnitine [endoplasmic reticulum] + linoleate [cytosol] <-> L-carnitine [cytosol] + linoleate [endoplasmic reticulum]

1264. Utilized Transport (MAR02473)
   gamma-linolenate [endoplasmic reticulum] + L-carnitine [cytosol] -> gamma-linolenate [cytosol] + L-carnitine [endoplasmic reticulum]

1265. MAR00403
   ATP [cytosol] + gamma-linolenate [cytosol] + H2O [cytosol] -> ADP [cytosol] + gamma-linolenate [extracellular] + H+ [cytosol] + Pi [cytosol]
   Genes: V3C99_003397

1266. MAR00016
   0.0001 (10Z)-heptadecenoic acid + 0.0023 (11Z,14Z)-eicosadienoic acid + 0.0003 (11Z,14Z,17Z)-eicosatrienoic acid + 0.0002 (13Z)-eicosenoic acid + 0.003 (13Z)-octadecenoic acid + 0.0001 (13Z,16Z)-docosadienoic acid + 0.0001 (4Z,7Z,10Z,13Z,16Z)-DPA + 0.0001 (6Z,9Z)-octadecadienoic acid + 0.0001 (6Z,9Z,12Z,15Z,18Z)-TPA + 0.0001 (6Z,9Z,12Z,15Z,18Z,21Z)-THA + 0.0001 (7Z)-octadecenoic acid + 0.0004 (7Z)-tetradecenoic acid + 0.0023 (9E)-tetradecenoic acid + 0.0001 (9Z,12Z,15Z,18Z)-TTA + 0.0001 (9Z,12Z,15Z,18Z,21Z)-TPA + 0.0001 10,13,16,19-docosatetraenoic acid + 0.0001 10,13,16-docosatriynoic acid + 0.0001 12,15,18,21-tetracosatetraenoic acid + 0.0001 13,16,19-docosatrienoic acid + 0.0045 7-palmitoleic acid + 0.0002 8,11-eicosadienoic acid + 0.001 9-eicosenoic acid + 0.0037 9-heptadecylenic acid + 0.0008 adrenic acid + 0.0051 arachidonate + 0.0002 behenic acid + 0.0001 cerotic acid + 0.0001 cis-cetoleic acid + 0.0002 cis-erucic acid + 0.0046 cis-gondoic acid + 0.0204 cis-vaccenic acid + 0.0012 DHA + 0.0021 dihomo-gamma-linolenate + 0.0009 DPA + 0.0009 eicosanoate + 0.0001 elaidate + 0.0009 EPA + 0.0005 gamma-linolenate + 0.0001 heneicosanoic acid + 0.0061 lauric acid + 0.0001 lignocerate + 0.1573 linoleate + 0.0073 linolenate + 0.0001 margaric acid + 0.0001 mead acid + 0.035 myristic acid + 0.0001 nervonic acid + 0.0001 nonadecylic acid + 0.383 oleate + 0.0004 omega-3-arachidonic acid + 0.2478 palmitate + 0.0395 palmitolate + 0.0039 pentadecylic acid + 0.0001 physeteric acid + 0.0613 stearate + 0.0001 stearidonic acid + 0.0001 tricosanoic acid + 0.0001 tridecylic acid + 0.0001 ximenic acid -> NEFA blood pool out  (extracellular)

1267. MAR00400
   gamma-linolenate [extracellular] -> gamma-linolenate [cytosol]
   Genes: V3C99_001936 or V3C99_005615 or V3C99_008969 or V3C99_009717

1268. Utilized Transport (MAR02476)
   L-carnitine [endoplasmic reticulum] + palmitolate [cytosol] <-> L-carnitine [cytosol] + palmitolate [endoplasmic reticulum]

1269. Utilized Transport (MAR02474)
   L-carnitine [cytosol] + linolenate [endoplasmic reticulum] -> L-carnitine [endoplasmic reticulum] + linolenate [cytosol]

1270. MAR00351
   ATP [cytosol] + H2O [cytosol] + linolenate [cytosol] -> ADP [cytosol] + H+ [cytosol] + linolenate [extracellular] + Pi [cytosol]
   Genes: V3C99_003397

1271. MAR00348
   linolenate [extracellular] -> linolenate [cytosol]
   Genes: V3C99_001936 or V3C99_005615 or V3C99_008969 or V3C99_009717

1272. Utilized Transport (MAR02477)
   dihomo-gamma-linolenate [endoplasmic reticulum] + L-carnitine [cytosol] -> dihomo-gamma-linolenate [cytosol] + L-carnitine [endoplasmic reticulum]

1273. MAR00407
   ATP [cytosol] + dihomo-gamma-linolenate [cytosol] + H2O [cytosol] -> ADP [cytosol] + dihomo-gamma-linolenate [extracellular] + H+ [cytosol] + Pi [cytosol]
   Genes: V3C99_003397

1274. MAR00404
   dihomo-gamma-linolenate [extracellular] -> dihomo-gamma-linolenate [cytosol]
   Genes: V3C99_001936 or V3C99_005615 or V3C99_008969 or V3C99_009717

1275. Palmitate Er Export (MAR01435)
   palmitate [endoplasmic reticulum] -> palmitate [cytosol]

1276. MAR00224
   ATP [cytosol] + H2O [cytosol] + palmitate [cytosol] -> ADP [cytosol] + H+ [cytosol] + palmitate [extracellular] + Pi [cytosol]
   Genes: V3C99_003397

1277. MAR00216
   palmitate [extracellular] -> palmitate [cytosol]
   Genes: V3C99_001936 or V3C99_005615 or V3C99_008969 or V3C99_009717

1278. ATP-Binding Cassette (ABC) Tcdb:3.A.1.203.3 (MAR02425)
   ATP [cytosol] + H2O [cytosol] + palmitate [cytosol] -> ADP [cytosol] + H+ [cytosol] + palmitate [peroxisome] + Pi [cytosol]
   Genes: V3C99_010006

1279. MAR09678
   palmitate [peroxisome] -> palmitate [cytosol]

1280. MAR08939, EC 6.2.1.-
   Na+ [extracellular] + palmitate [extracellular] -> Na+ [cytosol] + palmitate [cytosol]
   Genes: V3C99_008969 or V3C99_009717

1281. Transport of Hexadecanoate (MAR07157)
   ATP [cytosol] + CoA [cytosol] + palmitate [extracellular] -> AMP [cytosol] + palmitoyl-CoA [cytosol] + PPi [cytosol]
   Genes: V3C99_008969 or V3C99_009717

1282. MAR03011
   ATP [cytosol] + H2O [cytosol] + palmitoyl-CoA [cytosol] -> ADP [cytosol] + H+ [cytosol] + palmitoyl-CoA [peroxisome] + Pi [cytosol]
   Genes: V3C99_002769 or V3C99_004355 or V3C99_006614 or V3C99_006806 or V3C99_010006 or V3C99_015025

1283. Fatty Acid Intracellular Transport (MAR01633)
   palmitoyl-CoA [cytosol] <-> palmitoyl-CoA [peroxisome]

1284. MAR00225
   palmitolate [extracellular] -> palmitolate [cytosol]
   Genes: V3C99_001936 or V3C99_005615 or V3C99_008969 or V3C99_009717

1285. MAR00231
   ATP [cytosol] + H2O [cytosol] + palmitolate [cytosol] -> ADP [cytosol] + H+ [cytosol] + palmitolate [extracellular] + Pi [cytosol]
   Genes: V3C99_003397

1286. Transport of L-Cysteate, Diffusion (MAR12112)
   L-cysteate [cytosol] -> L-cysteate [mitochondria]

1287. MAR07903
   malonate [cytosol] <-> malonate [extracellular]

1288. Bile Acid Intracellular Transport (MAR01731), EC 6.2.1.5
   taurocholate [extracellular] <-> taurocholate [cytosol]

1289. Bile Acid Intracellular Transport (MAR01732), EC 3.2.1.26
   taurocholate [peroxisome] <-> taurocholate [cytosol]

1290. MAR01855
   Na+ [extracellular] + taurocholate [extracellular] -> Na+ [cytosol] + taurocholate [cytosol]
   Genes: V3C99_000669

1291. MAR01861
   2 ATP [peroxisome] + 2 H2O [peroxisome] + taurochenodeoxycholate [peroxisome] -> 2 ADP [peroxisome] + 2 H+ [peroxisome] + 2 Pi [peroxisome] + taurochenodeoxycholate [extracellular]

1292. Bile Acid Intracellular Transport (MAR01733), EC 4.2.1.17
   taurochenodeoxycholate [extracellular] <-> taurochenodeoxycholate [cytosol]

1293. Bile Acid Intracellular Transport (MAR01734)
   taurochenodeoxycholate [peroxisome] <-> taurochenodeoxycholate [cytosol]

1294. NADPH:NAD+ oxidoreductase (MAR04271), EC 1.6.1.1, 1.6.1.2
   NADH [mitochondria] + NADP+ [mitochondria] + H+ [inner mitochondria] -> H+ [mitochondria] + NAD+ [mitochondria] + NADPH [mitochondria]
   Genes: V3C99_017362

1295. MAR09581
   guanidine [cytosol] <-> guanidine [extracellular]
   Genes: V3C99_005356

1296. MAR09583
   metformin [cytosol] <-> metformin [extracellular]
   Genes: V3C99_005356

1297. MAR09585
   H+ [cytosol] + quinidine [extracellular] -> H+ [extracellular] + quinidine [cytosol]
   Genes: V3C99_007536

1298. MAR09586
   Mg2+ [extracellular] -> Mg2+ [cytosol]
   Genes: V3C99_008535

1299. MAR09587
   Cu2+ [extracellular] -> Cu2+ [cytosol]
   Genes: V3C99_006371 or V3C99_012719

1300. MAR00004
   1-acylglycerol-chylomicron pool [extracellular] -> 1-acylglycerol-chylomicron pool [cytosol]

1301. MAR00009
   1-acylglycerol-VLDL pool [extracellular] -> 1-acylglycerol-VLDL pool [cytosol]

1302. MAR00015
   NEFA blood pool in -> 0.0048 (10Z)-heptadecenoic acid + 0.0016 (11Z,14Z)-eicosadienoic acid + 0.0016 (11Z,14Z,17Z)-eicosatrienoic acid + 0.0001 (13Z)-eicosenoic acid + 0.0001 (13Z)-octadecenoic acid + 0.0001 (13Z,16Z)-docosadienoic acid + 0.0001 (4Z,7Z,10Z,13Z,16Z)-DPA + 0.0001 (6Z,9Z)-octadecadienoic acid + 0.0001 (6Z,9Z,12Z,15Z,18Z)-TPA + 0.0001 (6Z,9Z,12Z,15Z,18Z,21Z)-THA + 0.0001 (7Z)-octadecenoic acid + 0.0001 (7Z)-tetradecenoic acid + 0.0001 (9E)-tetradecenoic acid + 0.0001 (9Z,12Z,15Z,18Z)-TTA + 0.0001 (9Z,12Z,15Z,18Z,21Z)-TPA + 0.0001 10,13,16,19-docosatetraenoic acid + 0.0001 10,13,16-docosatriynoic acid + 0.0001 12,15,18,21-tetracosatetraenoic acid + 0.0001 13,16,19-docosatrienoic acid + 0.0001 7-palmitoleic acid + 0.0001 8,11-eicosadienoic acid + 0.0001 9-eicosenoic acid + 0.0001 9-heptadecylenic acid + 0.0017 adrenic acid + 0.0137 arachidonate + 0.0007 behenic acid + 0.0005 cerotic acid + 0.0001 cis-cetoleic acid + 0.0002 cis-erucic acid + 0.0001 cis-gondoic acid + 0.0001 cis-vaccenic acid + 0.0046 DHA + 0.0025 dihomo-gamma-linolenate + 0.0019 DPA + 0.0011 eicosanoate + 0.0001 elaidate + 0.002 EPA + 0.0048 gamma-linolenate + 0.0001 heneicosanoic acid + 0.0034 lauric acid + 0.0012 lignocerate + 0.071 linoleate + 0.0005 linolenate + 0.0056 margaric acid + 0.0005 mead acid + 0.0283 myristic acid + 0.0003 nervonic acid + 0.0001 nonadecylic acid + 0.3746 oleate + 0.0001 omega-3-arachidonic acid + 0.2949 palmitate + 0.0686 palmitolate + 0.003 pentadecylic acid + 0.0001 physeteric acid + 0.1031 stearate + 0.0001 stearidonic acid + 0.0002 tricosanoic acid + 0.0001 tridecylic acid + 0.0001 ximenic acid  (extracellular)

1303. MAR00240
   (10Z)-heptadecenoic acid [extracellular] -> (10Z)-heptadecenoic acid [cytosol]
   Genes: V3C99_001936 or V3C99_005615 or V3C99_008969 or V3C99_009717

1304. MAR00243
   (10Z)-heptadecenoic acid [cytosol] + ATP [cytosol] + H2O [cytosol] -> (10Z)-heptadecenoic acid [extracellular] + ADP [cytosol] + H+ [cytosol] + Pi [cytosol]
   Genes: V3C99_003397

1305. MAR00428
   (11Z,14Z)-eicosadienoic acid [extracellular] -> (11Z,14Z)-eicosadienoic acid [cytosol]
   Genes: V3C99_001936 or V3C99_005615 or V3C99_008969 or V3C99_009717

1306. MAR00431
   (11Z,14Z)-eicosadienoic acid [cytosol] + ATP [cytosol] + H2O [cytosol] -> (11Z,14Z)-eicosadienoic acid [extracellular] + ADP [cytosol] + H+ [cytosol] + Pi [cytosol]
   Genes: V3C99_003397

1307. MAR00380
   (11Z,14Z,17Z)-eicosatrienoic acid [extracellular] -> (11Z,14Z,17Z)-eicosatrienoic acid [cytosol]
   Genes: V3C99_001936 or V3C99_005615 or V3C99_008969 or V3C99_009717

1308. MAR00383
   (11Z,14Z,17Z)-eicosatrienoic acid [cytosol] + ATP [cytosol] + H2O [cytosol] -> (11Z,14Z,17Z)-eicosatrienoic acid [extracellular] + ADP [cytosol] + H+ [cytosol] + Pi [cytosol]
   Genes: V3C99_003397

1309. MAR00288
   (13Z)-eicosenoic acid [extracellular] -> (13Z)-eicosenoic acid [cytosol]
   Genes: V3C99_001936 or V3C99_005615 or V3C99_008969 or V3C99_009717

1310. MAR00291
   (13Z)-eicosenoic acid [cytosol] + ATP [cytosol] + H2O [cytosol] -> (13Z)-eicosenoic acid [extracellular] + ADP [cytosol] + H+ [cytosol] + Pi [cytosol]
   Genes: V3C99_003397

1311. MAR00254
   (13Z)-octadecenoic acid [extracellular] -> (13Z)-octadecenoic acid [cytosol]
   Genes: V3C99_001936 or V3C99_005615 or V3C99_008969 or V3C99_009717

1312. MAR00257
   (13Z)-octadecenoic acid [cytosol] + ATP [cytosol] + H2O [cytosol] -> (13Z)-octadecenoic acid [extracellular] + ADP [cytosol] + H+ [cytosol] + Pi [cytosol]
   Genes: V3C99_003397

1313. MAR00432
   (13Z,16Z)-docosadienoic acid [extracellular] -> (13Z,16Z)-docosadienoic acid [cytosol]
   Genes: V3C99_001936 or V3C99_005615 or V3C99_008969 or V3C99_009717

1314. MAR00435
   (13Z,16Z)-docosadienoic acid [cytosol] + ATP [cytosol] + H2O [cytosol] -> (13Z,16Z)-docosadienoic acid [extracellular] + ADP [cytosol] + H+ [cytosol] + Pi [cytosol]
   Genes: V3C99_003397

1315. MAR00424
   (4Z,7Z,10Z,13Z,16Z)-DPA [extracellular] -> (4Z,7Z,10Z,13Z,16Z)-DPA [cytosol]
   Genes: V3C99_001936 or V3C99_005615 or V3C99_008969 or V3C99_009717

1316. MAR00427
   (4Z,7Z,10Z,13Z,16Z)-DPA [cytosol] + ATP [cytosol] + H2O [cytosol] -> (4Z,7Z,10Z,13Z,16Z)-DPA [extracellular] + ADP [cytosol] + H+ [cytosol] + Pi [cytosol]
   Genes: V3C99_003397